Tyrosine metabolism - Hymenobacter taeanensis
KEGG pathway hts00350
Organism: Hymenobacter taeanensis (Prokaryotes > Bacteria > Bacteroidota > Hymenobacter)
The steps and any description are KEGG's general ones. This genome's genes are matched to them by orthology.
Class: Metabolism > Amino acid metabolism

Tyrosine degradation, tyrosine => homogentisate (module M00044, partly present):
(1) L-Tyrosine <=> 3-(4-Hydroxyphenyl)pyruvate. L-Tyrosine + 2-Oxoglutarate <=> 3-(4-Hydroxyphenyl)pyruvate + L-Glutamate (R00734, EC 2.6.1.1, 2.6.1.9). Catalysed by aspartate aminotransferase: HMJ29_00150, HMJ29_10610, HMJ29_12580, HMJ29_16620; histidinol-phosphate aminotransferase: hisC (HMJ29_17585).
(2) 3-(4-Hydroxyphenyl)pyruvate => Homogentisate. 3-(4-Hydroxyphenyl)pyruvate + Oxygen <=> Homogentisate + CO2 (R02521, EC 1.13.11.27). Catalysed by 4-hydroxyphenylpyruvate dioxygenase: hppD (HMJ29_00085).
(3) Homogentisate => 4-Maleylacetoacetate. Homogentisate + Oxygen <=> 4-Maleylacetoacetate (R02519, EC 1.13.11.5). Catalysed by homogentisate 1,2-dioxygenase: HMJ29_06150.
(4) 4-Maleylacetoacetate => 4-Fumarylacetoacetate. Reaction R03181. No gene is listed for this step.
(5) 4-Fumarylacetoacetate => Acetoacetate + Fumarate. Acetoacetate + Fumarate <=> 4-Fumarylacetoacetate + H2O (R01364, EC 3.7.1.2). Catalysed by fumarylacetoacetase: fahA (HMJ29_16690).

Further reactions:
- Succinate semialdehyde => Succinate. Succinate semialdehyde + NAD+ + H2O <=> Succinate + NADH + H+ (R00713, EC 1.2.1.16). Catalysed by succinate-semialdehyde dehydrogenase / glutarate-semialdehyde dehydrogenase: HMJ29_16075.
- Succinate semialdehyde => Succinate. Succinate semialdehyde + NADP+ + H2O <=> Succinate + NADPH + H+ (R00714, EC 1.2.1.16, 1.2.1.79). Catalysed by succinate-semialdehyde dehydrogenase / glutarate-semialdehyde dehydrogenase: HMJ29_16075.
